Hydrogen sulfide biosynthesis in Sphingomonas pokkalii

Class: Sulfur metabolism. Proteins placed by automatic annotation (unreviewed entries).

Sub-pathway: sulfite from sulfate
Step 1 of 3: sulfate adenylyltransferase (EC 2.7.7.4). Genes: cysD (DD559_15810, A0A2U0SH48)
  sulfate + ATP + H(+) = adenosine 5'-phosphosulfate + diphosphate [RHEA:18133]
Step 1 of 3: sulfate adenylyltransferase (EC 2.7.7.4); adenylyl-sulfate kinase (EC 2.7.1.25). Genes: cysC (DD559_04105, A0A2U0SB57), cysC (DD559_15805, A0A2U0SGY3)
  sulfate + ATP + H(+) = adenosine 5'-phosphosulfate + diphosphate [RHEA:18133]
  adenosine 5'-phosphosulfate + ATP = 3'-phosphoadenylyl sulfate + ADP + H(+) [RHEA:24152]
